A KEGG organism pathway
Organism: Gaopeijia maritima (Prokaryotes > Bacteria > Gemmatimonadota > Gaopeijia)
Derived from the reference map by orthology, which does not show that the pathway is active here.
Only part of this genome's gene assignments is listed here.

Reactions
Pyruvate + Thiamin diphosphate => 2-(alpha-Hydroxyethyl)thiamine diphosphate. Pyruvate + Thiamin diphosphate <=> 2-(alpha-Hydroxyethyl)thiamine diphosphate + CO2 (R00014, EC 1.2.4.1). Catalysed by pyruvate dehydrogenase E1 component subunit alpha: pdhA (V3331_13670).
2-(alpha-Hydroxyethyl)thiamine diphosphate + Enzyme N6-(lipoyl)lysine <=> [Dihydrolipoyllysine-residue acetyltransferase] S-acetyldihydrolipoyllysine + Thiamin diphosphate (R03270, EC 1.2.4.1). Catalysed by pyruvate dehydrogenase E1 component subunit alpha: pdhA.
[Dihydrolipoyllysine-residue acetyltransferase] S-acetyldihydrolipoyllysine <=> Acetyl-CoA + Enzyme N6-(dihydrolipoyl)lysine. Acetyl-CoA + Enzyme N6-(dihydrolipoyl)lysine <=> CoA + [Dihydrolipoyllysine-residue acetyltransferase] S-acetyldihydrolipoyllysine (R02569, EC 2.3.1.12). Catalysed by pyruvate dehydrogenase E2 component (dihydrolipoyllysine-residue acetyltransferase): V3331_13660.
Enzyme N6-(dihydrolipoyl)lysine <=> Enzyme N6-(lipoyl)lysine. Enzyme N6-(dihydrolipoyl)lysine + NAD+ <=> Enzyme N6-(lipoyl)lysine + NADH + H+ (R07618, EC 1.8.1.4). Catalysed by dihydrolipoyl dehydrogenase: lpdA (V3331_13640).
Acetyl-CoA <=> Acetyl phosphate. Acetyl-CoA + Orthophosphate <=> CoA + Acetyl phosphate (R00230, EC 2.3.1.8). Catalysed by phosphate acetyltransferase: pta (V3331_08250).
Oxaloacetate <=> (S)-Malate. (S)-Malate + NAD+ <=> Oxaloacetate + NADH + H+ (R00342, EC 1.1.1.37). Catalysed by malate dehydrogenase: mdh (V3331_06980).
Phosphoenolpyruvate => Pyruvate. ATP + Pyruvate <=> ADP + Phosphoenolpyruvate (R00200, EC 2.7.1.40). Catalysed by pyruvate kinase: pyk (V3331_01795).
Acetate <=> Acetyl adenylate. ATP + Acetate <=> Diphosphate + Acetyl adenylate (R00316, EC 6.2.1.1). Catalysed by acetyl-CoA synthetase: acs (V3331_02375).
Acetyl adenylate <=> Acetyl-CoA. Acetyl adenylate + CoA <=> AMP + Acetyl-CoA (R00236, EC 6.2.1.1). Catalysed by acetyl-CoA synthetase: acs.
Acetyl-CoA => Acetoacetyl-CoA. 2 Acetyl-CoA <=> CoA + Acetoacetyl-CoA (R00238, EC 2.3.1.9). Catalysed by acetyl-CoA C-acetyltransferase: V3331_08210.
Acetyl-CoA => Malonyl-CoA. ATP + Acetyl-CoA + HCO3- <=> ADP + Orthophosphate + Malonyl-CoA (R00742, EC 6.4.1.2). Catalysed by acetyl-CoA carboxylase, biotin carboxylase subunit: accC (V3331_06555), accC (V3331_08420); acetyl-CoA carboxylase carboxyl transferase subunit beta: accD (V3331_03405); acetyl-CoA carboxylase biotin carboxyl carrier protein: accB (V3331_08425).
Oxaloacetate <=> Phosphoenolpyruvate. ATP + Oxaloacetate <=> ADP + Phosphoenolpyruvate + CO2 (R00341, EC 4.1.1.49). Catalysed by phosphoenolpyruvate carboxykinase (ATP): pckA (V3331_12890).
Phosphoenolpyruvate => Pyruvate. Nucleoside triphosphate + Pyruvate <=> NDP + Phosphoenolpyruvate (R02320, EC 2.7.1.40). Catalysed by pyruvate kinase: pyk.
Acetaldehyde <=> Acetate. Acetaldehyde + NAD+ + H2O <=> Acetate + NADH + H+ (R00710, EC 1.2.1.3). Catalysed by aldehyde dehydrogenase (NAD+): V3331_06005.

Name of this pathway: Pyruvate metabolism - Gaopeijia maritima
KEGG pathway gmt00620
Class: Metabolism > Carbohydrate metabolism

Modules complete in this genome
Phosphate acetyltransferase-acetate kinase pathway, acetyl-CoA => acetate (M00579)
